Phospholipid metabolism in Pseudoalteromonas rubra

Class: Lipid metabolism. Proteins placed by automatic annotation (unreviewed entries).

Member: acyl phosphate:glycerol-3-phosphate acyltransferase (EC 2.3.1.275). Genes: plsY (TW77_00495, A0A0F4R3Y2)
  an acyl phosphate + sn-glycerol 3-phosphate = a 1-acyl-sn-glycero-3-phosphate + phosphate [RHEA:34075]
Member: phosphate acyltransferase (EC 2.3.1.274). Genes: plsX (TW77_15685, A0A0F4QI16)
  a fatty acyl-[ACP] + phosphate = an acyl phosphate + holo-[ACP] [RHEA:42292]
